Pentose and glucuronate interconversions - Flavobacterium galactosidilyticum
KEGG pathway fgc00040
Organism: Flavobacterium galactosidilyticum (Prokaryotes > Bacteria > Bacteroidota > Flavobacterium)
Genes are placed on KEGG's reference pathway by orthology. The organism may not use every step.
Class: Metabolism > Carbohydrate metabolism

## Reactions
  UDP-glucose <=> UDP-glucuronate. UDP-glucose + H2O + 2 NAD+ <=> UDP-glucuronate + 2 NADH + 2 H+ (R00286, EC 1.1.1.22). Catalysed by UDPglucose 6-dehydrogenase: LNP27_01295.
  D-Altronate => 2-Dehydro-3-deoxy-D-gluconate. D-Altronate <=> 2-Dehydro-3-deoxy-D-gluconate + H2O (R01540, EC 4.2.1.7). Catalysed by altronate hydrolase: LNP27_14000.
  D-Ribulose 5-phosphate <=> D-Xylulose 5-phosphate (R01529, EC 5.1.3.1). Catalysed by ribulose-phosphate 3-epimerase: rpe (LNP27_06645).
